Gluconeogenesis in Erythrobacter neustonensis

Class: Carbohydrate biosynthesis. Proteins placed by automatic annotation (unreviewed entries).

Member: glucose-6-phosphate isomerase (EC 5.3.1.9). Genes: pgi (A9D12_10880, A0A192D5R6)
  alpha-D-glucose 6-phosphate = beta-D-fructose 6-phosphate [RHEA:11816]
Member: triose-phosphate isomerase (EC 5.3.1.1). Genes: tpiA (A9D12_12495, A0A192D775)
  D-glyceraldehyde 3-phosphate = dihydroxyacetone phosphate [RHEA:18585]
Member: phosphoenolpyruvate carboxykinase (ATP) (EC 4.1.1.49). Genes: pckA (A9D12_09305, A0A192D4V3)
  oxaloacetate + ATP = phosphoenolpyruvate + ADP + CO2 [RHEA:18617]
